# AALP_AA1G163900 targets

Organism: Arabis alpina
Source: PlantRegMap
Method: promoter scan with the factor's binding motif, no further support

Genes with the motif in their promoter (172):
AALP_AA1G016700, AALP_AA1G019300, AALP_AA1G042000, AALP_AA1G055200, AALP_AA1G086400, AALP_AA1G092900, AALP_AA1G102200, AALP_AA1G105900, AALP_AA1G119100, AALP_AA1G167400, AALP_AA1G219500, AALP_AA1G222800, AALP_AA1G251500, AALP_AA1G262000, AALP_AA1G263200, AALP_AA1G278100, AALP_AA1G283100, AALP_AA1G294200, AALP_AA1G309800, AALP_AA1G316500, AALP_AA1G318400, AALP_AA1G320300, AALP_AA2G042500, AALP_AA2G042600, AALP_AA2G063900,
AALP_AA2G076900, AALP_AA2G079400, AALP_AA2G121600, AALP_AA2G178100, AALP_AA2G180700, AALP_AA2G190100, AALP_AA2G196000, AALP_AA2G197900, AALP_AA2G223000, AALP_AA2G252100, AALP_AA3G004900, AALP_AA3G020000, AALP_AA3G031000, AALP_AA3G074400, AALP_AA3G080100, AALP_AA3G118900, AALP_AA3G151200, AALP_AA3G156900, AALP_AA3G171800, AALP_AA3G175000, AALP_AA3G190400, AALP_AA3G193800, AALP_AA3G202000, AALP_AA3G205300, AALP_AA3G219600,
AALP_AA3G239800, AALP_AA3G252800, AALP_AA3G304300, AALP_AA3G308300, AALP_AA3G315600, AALP_AA3G316700, AALP_AA3G320200, AALP_AA3G320500, AALP_AA3G334700, AALP_AA3G354600, AALP_AA3G372500, AALP_AA4G005300, AALP_AA4G021200, AALP_AA4G027300, AALP_AA4G031700, AALP_AA4G039200, AALP_AA4G048700, AALP_AA4G064400, AALP_AA4G150000, AALP_AA4G154700, AALP_AA4G157100, AALP_AA4G191500, AALP_AA4G205700, AALP_AA4G210900, AALP_AA4G225000,
AALP_AA4G225200, AALP_AA4G241100, AALP_AA5G034400, AALP_AA5G050700, AALP_AA5G054500, AALP_AA5G097500, AALP_AA5G151100, AALP_AA5G152900, AALP_AA5G176900, AALP_AA5G190800, AALP_AA5G199100, AALP_AA5G208700, AALP_AA5G220300, AALP_AA5G266700, AALP_AA5G282900, AALP_AA6G008600, AALP_AA6G009500, AALP_AA6G028500, AALP_AA6G028800, AALP_AA6G055700, AALP_AA6G060100, AALP_AA6G065600, AALP_AA6G067100, AALP_AA6G075200, AALP_AA6G114600,
AALP_AA6G122600, AALP_AA6G149700, AALP_AA6G149800, AALP_AA6G168700, AALP_AA6G175500, AALP_AA6G192100, AALP_AA6G207500, AALP_AA6G220400, AALP_AA6G230200, AALP_AA6G252700, AALP_AA6G257800, AALP_AA6G261500, AALP_AA6G312000, AALP_AA6G318300, AALP_AA6G333600, AALP_AA6G335500, AALP_AA6G360700, AALP_AA7G020500, AALP_AA7G024200, AALP_AA7G030400, AALP_AA7G082800, AALP_AA7G082900, AALP_AA7G083700, AALP_AA7G227400, AALP_AA7G235800,
AALP_AA7G240400, AALP_AA7G263300, AALP_AA7G265300, AALP_AA8G016800, AALP_AA8G022800, AALP_AA8G081700, AALP_AA8G093800, AALP_AA8G097100, AALP_AA8G099100, AALP_AA8G106300, AALP_AA8G110800, AALP_AA8G110900, AALP_AA8G113000, AALP_AA8G135900, AALP_AA8G167800, AALP_AA8G170800, AALP_AA8G189200, AALP_AA8G216700, AALP_AA8G248500, AALP_AA8G328800, AALP_AA8G367600, AALP_AA8G391400, AALP_AA8G413200, AALP_AA8G433200, AALP_AA8G453900,
AALP_AA8G459500, AALP_AA8G472500, AALP_AA8G472600, AALP_AA8G476600, AALP_AA8G479000, AALP_AA8G484000, AALP_AA8G491200, AALP_AA8G500700, AALP_AA8G504000, AALP_AAs39574U000100, AALP_AAs44594U000200, AALP_AAs45078U000600, AALP_AAs45157U000100, AALP_AAs46730U000100, AALP_AAs48387U000400, AALP_AAs55885U000200, AALP_AAs57609U000200, AALP_AAs59619U000200, AALP_AAs59669U000100, AALP_AAs61355U000100, AALP_AAs61696U000200, AALP_AAs65364U000100
